# Nitrogen metabolism - Dendrobium catenatum
KEGG pathway dct00910
Organism: Dendrobium catenatum (Eukaryotes > Plants > Monocots > Orchid family)
Derived from the reference map by orthology, which does not show that the pathway is active here.
Class: Metabolism > Energy metabolism

[Assimilatory nitrate reduction, nitrate => ammonia (module M00531, complete in this genome)]
1. Nitrate => Nitrite. Nitrite + NAD+ + H2O <=> Nitrate + NADH + H+ (R00794, EC 1.7.1.1, 1.7.1.2). Catalysed by nitrate reductase (NAD(P)H): 110097032. Alternatively: Nitrite + NADP+ + H2O <=> Nitrate + NADPH + H+ (R00796, EC 1.7.1.2, 1.7.1.3). Catalysed by nitrate reductase (NAD(P)H): 110097032.
2. Nitrite => Ammonia. Ammonia + 2 H2O + 6 Oxidized ferredoxin <=> Nitrite + 6 Reduced ferredoxin + 6 H+ (R00790, EC 1.7.7.1). Catalysed by ferredoxin-nitrite reductase: 110092533.

[Further reactions]
  Ammonia => L-Glutamine. ATP + L-Glutamate + Ammonia <=> ADP + Orthophosphate + L-Glutamine (R00253, EC 6.3.1.2). Catalysed by glutamine synthetase: 110103120, 110094759, 110092480.
  L-Glutamine => L-Glutamate. 2 L-Glutamate + 2 Oxidized ferredoxin <=> L-Glutamine + 2-Oxoglutarate + 2 Reduced ferredoxin + 2 H+ (R00021, EC 1.4.7.1). Catalysed by glutamate synthase (ferredoxin): 110101016.
  L-Glutamate <=> Ammonia. L-Glutamate + NAD+ + H2O <=> 2-Oxoglutarate + Ammonia + NADH + H+ (R00243, EC 1.4.1.3). Catalysed by glutamate dehydrogenase (NAD(P)+): 110101127, 110098719, 110102549, 110096490.
  L-Glutamate <=> Ammonia. L-Glutamate + NADP+ + H2O <=> 2-Oxoglutarate + Ammonia + NADPH + H+ (R00248, EC 1.4.1.3, 1.4.1.4). Catalysed by glutamate dehydrogenase (NAD(P)+): 110101127, 110098719, 110102549, 110096490; glutamate dehydrogenase (NADP+): 110105901.
  L-Glutamine => L-Glutamate. 2 L-Glutamate + NAD+ <=> L-Glutamine + 2-Oxoglutarate + NADH + H+ (R00093, EC 1.4.1.14). Catalysed by glutamate synthase (NADH): 110110468.
  CO2 => HCO3-. HCO3- + H+ <=> CO2 + H2O (R10092, EC 4.2.1.1). Catalysed by carbonic anhydrase: 110106954, 110099329, 114580706; carbonic anhydrase: 110108991, 110106082, 110093646, 114580693.
  HCO3- + Cyanate => Carbamate. Cyanate + H+ + HCO3- <=> CO2 + Carbamate (R03546, EC 4.2.1.104). Catalysed by cyanate lyase: 110106641.
  Formamide => Ammonia + Formate. Formamide + H2O <=> Formate + Ammonia (R00524, EC 3.5.1.49). Catalysed by formamidase: 110095497, 110095522.

[Other genes on the map]
  110106315: high-affinity nitrate transporter 2.3 [K02575]

[Modules complete in this genome]
  Assimilatory nitrate reduction, nitrate => ammonia (M00531)
